Organism: Congregibacter litoralis KT71. Proteins placed by automatic annotation (unreviewed entries).

Sub-pathway: 7,8-dihydroneopterin triphosphate from GTP
Step 1 of 1: GTP cyclohydrolase I (EC 3.5.4.16). Genes: folE (KT71_16421, A4A3J9), folE (KT71_11980, A4AAA0)
  GTP + H2O = 7,8-dihydroneopterin 3'-triphosphate + formate + H(+) [RHEA:17473]

Pathway: 7,8-dihydroneopterin triphosphate biosynthesis (cofactor biosynthesis) in Congregibacter litoralis KT71.
